Fatty acid degradation in Marinomonas sp. (strain MWYL1)
Subsystem of Path2Models BMID000000141885, a genome-scale metabolic model of Marinomonas sp. (strain MWYL1). It holds 26 reactions and 51 genes.
The model assigns no subsystems; reactions are grouped by the KEGG pathway of their KEGG reaction, so a group may be only a fragment of its pathway. Arrows are two-way because the pipeline did not curate directions.

1. (S)-3-Hydroxybutanoyl-CoA hydro-lyase (MNXR1863_i), EC 4.2.1.-, 4.2.1.116, 4.2.1.17, 4.2.1.55
   H2O + crotonoyl-CoA(4-) <=> (S)-3-hydroxybutanoyl-CoA(4-)  (intracellular)
   Genes: Mmwyl1_1578 or Mmwyl1_3101 or MetaCyc_GHKD_1590_MONOMER or MetaCyc_GHKD_3082_MONOMER or MetaCyc_GHKD_3152_MONOMER or MetaCyc_GHKD_3162_MONOMER

2. (S)-3-Hydroxybutanoyl-CoA:NAD+ oxidoreductase (MNXR2899_i), EC 1.1.1.157, 1.1.1.211, 1.1.1.35
   H(+) + NADH(2-) + acetoacetyl-CoA(4-) <=> (S)-3-hydroxybutanoyl-CoA(4-) + NAD(+)  (intracellular)
   Genes: Mmwyl1_1578 or Mmwyl1_3099

3. (S)-3-Hydroxybutanoyl-CoA 3-epimerase (MNXR6494_i), EC 5.1.2.3
   (R)-3-hydroxybutanoyl-CoA(4-) <=> (S)-3-hydroxybutanoyl-CoA(4-)  (intracellular)
   Genes: Mmwyl1_1578

4. (S)-hydroxyhexanoyl-CoA:NAD+ oxidoreductase (MNXR2901_i), EC 1.1.1.211, 1.1.1.35
   H(+) + NADH(2-) + 3-oxohexanoyl-CoA <=> (S)-3-hydroxyhexanoyl-CoA + NAD(+)  (intracellular)
   Genes: Mmwyl1_1578

5. (S)-Hydroxyhexanoyl-CoA hydro-lyase (MNXR1866_i), EC 4.2.1.-, 4.2.1.17, 4.2.1.74
   H2O + trans-hex-2-enoyl-CoA <=> (S)-3-hydroxyhexanoyl-CoA  (intracellular)
   Genes: Mmwyl1_1578 or Mmwyl1_3101

6. (S)-hydroxyoctanoyl-CoA:NAD+ oxidoreductase (MNXR2902_i), EC 1.1.1.211, 1.1.1.35
   H(+) + NADH(2-) + 3-oxooctanoyl-CoA <=> (S)-3-hydroxyoctanoyl-CoA + NAD(+)  (intracellular)
   Genes: Mmwyl1_1578

7. (S)-Hydroxyoctanoyl-CoA hydro-lyase (MNXR1867_i), EC 4.2.1.17, 4.2.1.74
   H2O + trans-oct-2-enoyl-CoA <=> (S)-3-hydroxyoctanoyl-CoA  (intracellular)
   Genes: Mmwyl1_1578 or Mmwyl1_3101

8. (S)-hydroxydecanoyl-CoA:NAD+ oxidoreductase (MNXR2903_i), EC 1.1.1.211, 1.1.1.35
   H(+) + NADH(2-) + 3-oxodecanoyl-CoA <=> (S)-3-hydroxydecanoyl-CoA + NAD(+)  (intracellular)
   Genes: Mmwyl1_1578

9. (S)-Hydroxydecanoyl-CoA hydro-lyase (MNXR1868_i), EC 4.2.1.17, 4.2.1.74
   H2O + trans-dec-2-enoyl-CoA <=> (S)-3-hydroxydecanoyl-CoA  (intracellular)
   Genes: Mmwyl1_1578 or Mmwyl1_3101 or MetaCyc_GHKD_1590_MONOMER or MetaCyc_GHKD_3082_MONOMER or MetaCyc_GHKD_3152_MONOMER or MetaCyc_GHKD_3162_MONOMER

10. (S)-3-hydroxydodecanoyl-CoA:NAD+ oxidoreductase (MNXR2904_i), EC 1.1.1.211, 1.1.1.35
   H(+) + NADH(2-) + 3-oxolauroyl-CoA <=> (S)-3-hydroxylauroyl-CoA + NAD(+)  (intracellular)
   Genes: Mmwyl1_1578

11. (S)-3-Hydroxydodecanoyl-CoA hydro-lyase (MNXR1869_i), EC 4.2.1.17, 4.2.1.74
   H2O + trans-dodec-2-enoyl-CoA(4-) <=> (S)-3-hydroxylauroyl-CoA  (intracellular)
   Genes: Mmwyl1_1578 or Mmwyl1_3101

12. primary_alcohol:NAD+ oxidoreductase (MNXR5765_i), EC 1.1.1.1, 1.1.1.71
   H(+) + NADH(2-) + aldehyde <=> NAD(+) + a primary alcohol  (intracellular)
   Genes: Mmwyl1_0234 or Mmwyl1_0237 or Mmwyl1_1967 or Mmwyl1_2290 or Mmwyl1_3680 or MetaCyc_GHKD_38_MONOMER or MetaCyc_GHKD_234_MONOMER or MetaCyc_GHKD_237_MONOMER or MetaCyc_GHKD_810_MONOMER or MetaCyc_GHKD_911_MONOMER or MetaCyc_GHKD_1990_MONOMER or MetaCyc_GHKD_2092_MONOMER or MetaCyc_GHKD_2541_MONOMER or MetaCyc_GHKD_4537_MONOMER or MetaCyc_GHKD_4585_MONOMER or MetaCyc_GHKD_172_MONOMER or MetaCyc_GHKD_1687_MONOMER or MetaCyc_GHKD_4533_MONOMER

13. (S)-3-Hydroxytetradecanoyl-CoA:NAD+ oxidoreductase (MNXR2905_i), EC 1.1.1.211, 1.1.1.35
   H(+) + NADH(2-) + 3-oxotetradecanoyl-CoA <=> (S)-3-hydroxytetradecanoyl-CoA + NAD(+)  (intracellular)
   Genes: Mmwyl1_1578

14. (S)-3-Hydroxytetradecanoyl-CoA hydro-lyase (MNXR1870_i), EC 4.2.1.17, 4.2.1.74
   H2O + trans-tetradec-2-enoyl-CoA <=> (S)-3-hydroxytetradecanoyl-CoA  (intracellular)
   Genes: Mmwyl1_1578 or Mmwyl1_3101

15. Aldehyde:NAD+ oxidoreductase (MNXR5569_i), EC 1.2.1.3, 1.2.1.5
   H2O + aldehyde + NAD(+) <=> 2 H(+) + NADH(2-) + fatty acid anion  (intracellular)
   Genes: Mmwyl1_0720 or Mmwyl1_3281 or Mmwyl1_4166 or MetaCyc_GHKD_117_MONOMER or MetaCyc_GHKD_506_MONOMER or MetaCyc_GHKD_722_MONOMER or MetaCyc_GHKD_866_MONOMER or MetaCyc_GHKD_1851_MONOMER or MetaCyc_GHKD_1994_MONOMER or MetaCyc_GHKD_2327_MONOMER or MetaCyc_GHKD_2501_MONOMER or MetaCyc_GHKD_2520_MONOMER or MetaCyc_GHKD_3139_MONOMER or MetaCyc_GHKD_3152_MONOMER or MetaCyc_GHKD_3197_MONOMER or MetaCyc_GHKD_3248_MONOMER or MetaCyc_GHKD_3341_MONOMER or MetaCyc_GHKD_3350_MONOMER or MetaCyc_GHKD_3596_MONOMER or MetaCyc_GHKD_3752_MONOMER or MetaCyc_GHKD_4128_MONOMER or MetaCyc_GHKD_4201_MONOMER or MetaCyc_GHKD_4266_MONOMER

16. (S)-3-Hydroxyhexadecanoyl-CoA:NAD+ oxidoreductase (MNXR2906_i), EC 1.1.1.211, 1.1.1.35
   H(+) + NADH(2-) + 3-oxopalmitoyl-CoA(4-) <=> NAD(+) + (S)-3-hydroxypalmitoyl-CoA  (intracellular)
   Genes: Mmwyl1_1578

17. (S)-3-Hydroxyhexadecanoyl-CoA hydro-lyase (MNXR1871_i), EC 4.2.1.17, 4.2.1.74
   H2O + (E)-hexadec-2-enoyl-CoA <=> (S)-3-hydroxypalmitoyl-CoA  (intracellular)
   Genes: Mmwyl1_1578 or Mmwyl1_3101

18. cis,cis-3,6-Dodecadienoyl-CoA delta3-cis-delta2-trans-isomerase (MNXR41664_i), EC 5.3.3.8
   trans,cis-Lauro-2,6-dienoyl-CoA <=> cis,cis-3,6-Dodecadienoyl-CoA  (intracellular)
   Genes: Mmwyl1_1578

19. butanoyl-CoA:acetyl-CoA C-butanoyltransferase (MNXR343_i), EC 2.3.1.155, 2.3.1.16, 2.3.1.9
   CoA + 3-oxohexanoyl-CoA <=> acetyl-CoA(4-) + butanoyl-CoA  (intracellular)
   Genes: Mmwyl1_3053 or Mmwyl1_3097 or Mmwyl1_1579

20. Hexanoyl-CoA:acetyl-CoA C-acyltransferase (MNXR344_i), EC 2.3.1.155, 2.3.1.16, 2.3.1.9
   CoA + 3-oxooctanoyl-CoA <=> acetyl-CoA(4-) + hexanoyl-CoA  (intracellular)
   Genes: Mmwyl1_1579

21. Octanoyl-CoA:acetyl-CoA C-acyltransferase (MNXR345_i), EC 2.3.1.155, 2.3.1.16, 2.3.1.9
   CoA + 3-oxodecanoyl-CoA <=> acetyl-CoA(4-) + octanoyl-CoA(4-)  (intracellular)
   Genes: Mmwyl1_1579

22. Decanoyl-CoA:acetyl-CoA C-acyltransferase (MNXR346_i), EC 2.3.1.155, 2.3.1.16, 2.3.1.9
   CoA + 3-oxolauroyl-CoA <=> acetyl-CoA(4-) + decanoyl-CoA  (intracellular)
   Genes: Mmwyl1_1579

23. Lauroyl-CoA:acetyl-CoA C-acyltransferase (MNXR347_i), EC 2.3.1.155, 2.3.1.16, 2.3.1.9
   CoA + 3-oxotetradecanoyl-CoA <=> acetyl-CoA(4-) + lauroyl-CoA(4-)  (intracellular)
   Genes: Mmwyl1_1579

24. myristoyl-CoA:acetylCoA C-myristoyltransferase (MNXR348_i), EC 2.3.1.155, 2.3.1.16, 2.3.1.9
   CoA + 3-oxopalmitoyl-CoA(4-) <=> acetyl-CoA(4-) + myristoyl-CoA(4-)  (intracellular)
   Genes: Mmwyl1_1579

25. Acetyl-CoA:acetyl-CoA C-acetyltransferase (MNXR341_i), EC 2.3.1.16, 2.3.1.9
   CoA + acetoacetyl-CoA(4-) <=> 2 acetyl-CoA(4-)  (intracellular)
   Genes: Mmwyl1_3053 or Mmwyl1_3097

26. Palmitate:CoA ligase (AMP-forming) (MNXR2003_i), EC 6.2.1.12, 6.2.1.3
   diphosphate(3-) + AMP + palmitoyl-CoA <=> palmitate + CoA + ATP  (intracellular)
   Genes: Mmwyl1_1573

Genes: Mmwyl1_1578, Mmwyl1_3099, Mmwyl1_3101, MetaCyc_GHKD_1590_MONOMER, MetaCyc_GHKD_3082_MONOMER, MetaCyc_GHKD_3152_MONOMER, MetaCyc_GHKD_3162_MONOMER, Mmwyl1_3053, Mmwyl1_3097, Mmwyl1_1579, Mmwyl1_0234, Mmwyl1_0237, Mmwyl1_1967, Mmwyl1_2290, Mmwyl1_3680, MetaCyc_GHKD_38_MONOMER, MetaCyc_GHKD_234_MONOMER, MetaCyc_GHKD_237_MONOMER, MetaCyc_GHKD_810_MONOMER, MetaCyc_GHKD_911_MONOMER, MetaCyc_GHKD_1990_MONOMER, MetaCyc_GHKD_2092_MONOMER, MetaCyc_GHKD_2541_MONOMER, MetaCyc_GHKD_4537_MONOMER, MetaCyc_GHKD_4585_MONOMER, MetaCyc_GHKD_172_MONOMER, MetaCyc_GHKD_1687_MONOMER, MetaCyc_GHKD_4533_MONOMER, Mmwyl1_0720, Mmwyl1_3281, Mmwyl1_4166, MetaCyc_GHKD_117_MONOMER, MetaCyc_GHKD_506_MONOMER, MetaCyc_GHKD_722_MONOMER, MetaCyc_GHKD_866_MONOMER, MetaCyc_GHKD_1851_MONOMER, MetaCyc_GHKD_1994_MONOMER, MetaCyc_GHKD_2327_MONOMER, MetaCyc_GHKD_2501_MONOMER, MetaCyc_GHKD_2520_MONOMER, MetaCyc_GHKD_3139_MONOMER, MetaCyc_GHKD_3197_MONOMER, MetaCyc_GHKD_3248_MONOMER, MetaCyc_GHKD_3341_MONOMER, MetaCyc_GHKD_3350_MONOMER, MetaCyc_GHKD_3596_MONOMER, MetaCyc_GHKD_3752_MONOMER, MetaCyc_GHKD_4128_MONOMER, MetaCyc_GHKD_4201_MONOMER, MetaCyc_GHKD_4266_MONOMER, Mmwyl1_1573